Organism: [Clostridium] saccharolyticum WM1. Proteins placed by automatic annotation (unreviewed entries).

Sub-pathway: AMP from IMP
Step 1 of 2: adenylosuccinate synthase (EC 6.3.4.4). Genes: purA (Closa_1581, D9RAA0)
  IMP + L-aspartate + GTP = N(6)-(1,2-dicarboxyethyl)-AMP + GDP + phosphate + 2 H(+) [RHEA:15753]
Step 2 of 2: adenylosuccinate lyase (EC 4.3.2.2). Genes: Closa_1579 (D9RA98)
  (2S)-2-[5-amino-1-(5-phospho-beta-D-ribosyl)imidazole-4-carboxamido]succinate = 5-amino-1-(5-phospho-beta-D-ribosyl)imidazole-4-carboxamide + fumarate [RHEA:23920]
  N(6)-(1,2-dicarboxyethyl)-AMP = fumarate + AMP [RHEA:16853]

Pathway: AMP biosynthesis via de novo pathway (purine metabolism) in [Clostridium] saccharolyticum WM1.
